A KEGG organism pathway
Organism: Blastococcus montanus (Prokaryotes > Bacteria > Actinomycetota > Blastococcus)
Derived from the reference map by orthology, which does not show that the pathway is active here.
Only part of this genome's gene assignments is listed here.

Reactions:
- 3-Hydroxy-9,10-secoandrosta-1,3,5(10)-triene-9,17-dione => 3,4-Dihydroxy-9,10-secoandrosta-1,3,5(10)-triene-9,17-dione. 3-Hydroxy-9,10-secoandrosta-1,3,5(10)-triene-9,17-dione + Reduced FMN + Oxygen <=> 3,4-Dihydroxy-9,10-secoandrosta-1,3,5(10)-triene-9,17-dione + FMN + H2O (R09819, EC 1.14.14.12). Catalysed by 3-hydroxy-9,10-secoandrosta-1,3,5(10)-triene-9,17-dione monooxygenase reductase component: ABDB74_20335.
- (25R)-3-Oxocholest-4-en-26-oyl-CoA <=> (25S)-3-Oxocholest-4-en-26-oyl-CoA (R13462, EC 5.1.99.4). Catalysed by alpha-methylacyl-CoA racemase: ABDB74_20290.

Name of this pathway: Steroid degradation - Blastococcus montanus
KEGG pathway bmon00984
Class: Metabolism > Xenobiotics biodegradation and metabolism
